Tetrahydrofolate interconversion in Vibrio xiamenensis

Class: One-carbon metabolism. Proteins placed by automatic annotation (unreviewed entries).

Member: glycine hydroxymethyltransferase (EC 2.1.2.1). Genes: glyA (SAMN04488136_111105, A0A1G8ASC3), glyA (SAMN04488136_12383, A0A1G8E9R5), glyA (SAMN04488136_12633, A0A1G8ERV9)
  (6R)-5,10-methylene-5,6,7,8-tetrahydrofolate + glycine + H2O = (6S)-5,6,7,8-tetrahydrofolate + L-serine [RHEA:15481]
Member: methylenetetrahydrofolate reductase (NADH) (EC 1.5.1.54); methylenetetrahydrofolate reductase [NAD(P)H] (EC 1.5.1.20). Genes: SAMN04488136_12713 (A0A1G8EWA9)
  (6S)-5-methyl-5,6,7,8-tetrahydrofolate + NAD(+) = (6R)-5,10-methylene-5,6,7,8-tetrahydrofolate + NADH + H(+) [RHEA:19821]
Member: formate--tetrahydrofolate ligase (EC 6.3.4.3). Genes: fhs (SAMN04488136_106152, A0A1G7YZX6)
  (6S)-5,6,7,8-tetrahydrofolate + formate + ATP = (6R)-10-formyltetrahydrofolate + ADP + phosphate [RHEA:20221]
Member: methylenetetrahydrofolate dehydrogenase (NADP(+)) (EC 1.5.1.5); methenyltetrahydrofolate cyclohydrolase (EC 3.5.4.9). Genes: folD (SAMN04488136_107141, A0A1G7ZDI2)
  (6R)-5,10-methylene-5,6,7,8-tetrahydrofolate + NADP(+) = (6R)-5,10-methenyltetrahydrofolate + NADPH [RHEA:22812]
  (6R)-5,10-methenyltetrahydrofolate + H2O = (6R)-10-formyltetrahydrofolate + H(+) [RHEA:23700]
